Organism: Setaria italica
Source: MapMan bin assignment (PLAZA 5.0)

Genes assigned to this bin (3):
- Seita.6G081700
- Seita.7G141900
- Seita.9G486500

MapMan bin: Multi-process regulation > TOR (Target Of Rapamycin) signalling > TOR kinase substrates > S6K-dependent protein translation regulator (MRF)
Identifier: 27.10.2.2
Parent bin: Multi-process regulation > TOR (Target Of Rapamycin) signalling > TOR kinase substrates
